Glycerophospholipid metabolism in Agreia sp. Leaf335
Subsystem of Agreia_sp__Leaf335_SEED_model (roschlec/phdproject), a genome-scale metabolic model of Agreia sp. Leaf335. It holds 8 reactions and 9 genes.
The model file names no subsystems; reactions are grouped by the subsystem or pathway that their identifiers have in BiGG, VMH, KEGG or MetaCyc, so a group may be only a fragment of its pathway.

1. Serine-phosphoethanolamine ethanolaminephosphohydrolase, EC 3.1.4.13
   H2O + Serine phosphoethanolamine ⇌ L-Serine + H+ + Phosphoethanolamine  (cytosol_0)
   Genes: fig|1736340.4.peg.1534 or fig|1736340.4.peg.951

2. CTP:ethanolamine-phosphate cytidylyltransferase, EC 2.7.7.14
   CTP + Phosphoethanolamine ⇌ PPi + CDPethanolamine  (cytosol_0)
   Genes: fig|1736340.4.peg.1076

3. sn-Glycero-3-phosphocholine glycerophosphohydrolase, EC 3.1.4.2, 3.1.4.46
   H2O + Glycerophosphocholine → H+ + Glycerol-3-phosphate + Choline  (cytosol_0)
   Genes: fig|1736340.4.peg.2738 or fig|1736340.4.peg.1269

4. sn-Glycerol-3-phosphate:NADP+ 2-oxidoreductase, EC 1.1.1.94
   NADP + Glycerol-3-phosphate ⇌ NADPH + H+ + Glycerone-phosphate  (cytosol_0)
   Genes: fig|1736340.4.peg.817 or fig|1736340.4.peg.817

5. sn-Glycerol-3-phosphate:NAD+ 2-oxidoreductase, EC 1.1.1.8, 1.1.1.94
   NAD + Glycerol-3-phosphate ⇌ NADH + H+ + Glycerone-phosphate  (cytosol_0)
   Genes: fig|1736340.4.peg.817 or fig|1736340.4.peg.817

6. sn-Glycerol-3-phosphate:(acceptor) 2-oxidoreductase, EC 1.1.5.3, 1.1.99.5
   FAD + H+ + Glycerol-3-phosphate ⇌ Glycerone-phosphate + FADH2  (cytosol_0)
   Genes: fig|1736340.4.peg.2730 or fig|1736340.4.peg.1739

7. sn-Glycero-3-phosphoethanolamine glycerophosphohydrolase, EC 3.1.4.2, 3.1.4.46
   H2O + Glycerophosphoethanolamine → H+ + Glycerol-3-phosphate + Aminoethanol  (cytosol_0)
   Genes: fig|1736340.4.peg.2738 or fig|1736340.4.peg.1269

8. ethanolamine ammonia lyase acetaldehyde forming, EC 4.3.1.7
   Aminoethanol → NH3 + Acetaldehyde  (cytosol_0)
   Genes: fig|1736340.4.peg.3004

Genes: fig|1736340.4.peg.3004, fig|1736340.4.peg.817, fig|1736340.4.peg.1534, fig|1736340.4.peg.951, fig|1736340.4.peg.2738, fig|1736340.4.peg.1269, fig|1736340.4.peg.1076, fig|1736340.4.peg.2730, fig|1736340.4.peg.1739